2800387.3 (emmamglass/ProbioticsAndWomensHealth): Aminobenzoate degradation
Organism: Prevotella illustrans
3 reactions and 3 genes.
The model file names no subsystems; reactions are grouped by the subsystem or pathway that their identifiers have in BiGG, VMH, KEGG or MetaCyc, so a group may be only a fragment of its pathway.
Identifiers like acou:A5CBH24_13890 are KEGG genes, often of other species, which seem to stand in for this genome's matching genes.

- 4-Nitrophenyl phosphate + H2O ⇌ PNP + Phosphate in the cytosol. 4-Nitrophenylphosphatase (EC 3.1.3.1, 3.1.3.2, 3.1.3.41), encoded by acou:A5CBH24_13890.
- Benzamide + H2O → Benzoate + NH3 in the cytosol. Acylamide aminohydrolase (EC 3.5.1.4), encoded by lagg:B0E33_10030.
- Vanillin + H2O + NAD ⇌ Vanillate + NADH + 2 H+ in the cytosol. vanillin:NAD oxidoreductase (EC 1.2.1.67), encoded by phr:C6569_00880.